# Cocaine addiction - Pteronotus mesoamericanus (Parnell's mustached bat)
KEGG pathway ppam05030
Organism: Pteronotus mesoamericanus (Parnell's mustached bat) (Eukaryotes > Animals > Mammals > Chiroptera)
The steps and any description are KEGG's general ones. This genome's genes are matched to them by orthology.
Class: Human Diseases > Substance dependence

Interactions and regulation (reference wiring, genes placed by orthology)
  L-Glutamate activates GRM2/GRM3.
  GRM2/GRM3 activates GNAI1/GNAI3/GNAI2.
  GNAI1/GNAI3/GNAI2 inhibits ADCY5.
  ADCY5 activates 3',5'-Cyclic AMP.
  3',5'-Cyclic AMP activates PRKACA/PRKACB.
  Dopamine activates DRD1 and DRD2.
  DRD2 activates GNAI1/GNAI3/GNAI2.
  DRD1 activates GNAS/129070597 [GNAS].
  GNAS/129070597 [GNAS] activates ADCY5.
  Cocaine (USP) inhibits SLC6A3.
  PRKACA/PRKACB activates CREB1 group (CREB1, ATF2, ATF4, CREB3L4, CREB3L2, CREB3L3, CREB3, CREB3L1, CREB5, ATF6B).
  CREB1 group induces expression of PDYN and BDNF.
  GPSM1 inhibits GNAI1/GNAI3/GNAI2.
  RGS9 inhibits GNAI1/GNAI3/GNAI2.
  GRIN1 group (GRIN1, GRIN2A, GRIN2B, GRIN2C, GRIN2D, GRIN3A, GRIN3B) binds DLG4.
  CDK5R1 binds CDK5.
  CDK5 activates DLG4 and PPP1R1B by phosphorylation.
  PPP1R1B inhibits PRKACA/PRKACB.
  The complex of JUN + FOSB induces expression of GRIA2, NFKB1/RELA and CDK5.

Genes
  MAOB (129065254): amine oxidase [flavin-containing] B [K00274; EC 1.4.3.4]
  MAOA (129065255): amine oxidase [flavin-containing] A isoform X1 [K00274; EC 1.4.3.4]
  129076037: monoamine oxidase [K00274; EC 1.4.3.4]
  TH (129068492): tyrosine 3-monooxygenase [K00501; EC 1.14.16.2]
  DDC (129068923): aromatic-L-amino-acid decarboxylase isoform X1 [K01593; EC 4.1.1.28, 4.1.1.105]
  CDK5 (129086762): cyclin-dependent kinase 5 [K02090; EC 2.7.11.22]
  NFKB1 (129085322): nuclear factor NF-kappa-B p105 subunit isoform X1 [K02580]
  DRD1 (129068177): D(1A) dopamine receptor [K04144]
  DRD2 (129086038): D(2) dopamine receptor [K04145]
  PRKACA (129061554): cAMP-dependent protein kinase catalytic subunit alpha [K04345; EC 2.7.11.11]
  PRKACB (129065641): cAMP-dependent protein kinase catalytic subunit beta isoform X1 [K04345; EC 2.7.11.11]
  BDNF (129080496): brain-derived neurotrophic factor [K04355]
  ATF4 (129077836): cyclic AMP-dependent transcription factor ATF-4 [K04374]
  JUN (129070771): transcription factor Jun [K04448]
  ATF2 (129061773): cyclic AMP-dependent transcription factor ATF-2 [K04450]
  GRM2 (129087571): metabotropic glutamate receptor 2 [K04605]
  GRM3 (129062974): metabotropic glutamate receptor 3 [K04606]
  GNAI1 (129063302): guanine nucleotide-binding protein G(i) subunit alpha-1 [K04630]
  GNAI3 (129063882): guanine nucleotide-binding protein G(i) subunit alpha-3 [K04630]
  GNAI2 (129087786): guanine nucleotide-binding protein G(i) subunit alpha-2 [K04630]
  GNAS (129070595): guanine nucleotide-binding protein G(s) subunit alpha isoforms XLas isoform X1 [K04632]
  129070597: neuroendocrine secretory protein 55-like [K04632]
  RELA (129068571): transcription factor p65 [K04735]
  SLC6A3 (129074725): LOW QUALITY PROTEIN: sodium-dependent dopamine transporter [K05036]
  GRIA2 (129072576): glutamate receptor 2 isoform X1 [K05198]
  GRIN1 (129079149): glutamate receptor ionotropic, NMDA 1 isoform X1 [K05208]
  GRIN2A (129083674): glutamate receptor ionotropic, NMDA 2A [K05209]
  GRIN2B (129085005): glutamate receptor ionotropic, NMDA 2B [K05210]
  GRIN2C (129086684): glutamate receptor ionotropic, NMDA 2C [K05211]
  GRIN2D (129082896): glutamate receptor ionotropic, NMDA 2D [K05212]
  GRIN3A (129079660): glutamate receptor ionotropic, NMDA 3A [K05213]
  GRIN3B (129080089): glutamate receptor ionotropic, NMDA 3B [K05214]
  CREB1 (129080390): cyclic AMP-responsive element-binding protein 1 isoform X1 [K05870]
  ADCY5 (129071827): adenylate cyclase type 5 [K08045; EC 4.6.1.1]
  SLC18A1 (129074867): chromaffin granule amine transporter isoform X1 [K08155]
  SLC18A2 (129077203): synaptic vesicular amine transporter [K08155]
  FOSB (129082750): protein FosB [K09029]
  CREB5 (129063111): cyclic AMP-responsive element-binding protein 5 [K09047]
  CREB3L4 (129062388): LOW QUALITY PROTEIN: cyclic AMP-responsive element-binding protein 3-like protein 4 [K09048]
  CREB3L2 (129062851): cyclic AMP-responsive element-binding protein 3-like protein 2 isoform X1 [K09048]
  CREB3L3 (129078156): cyclic AMP-responsive element-binding protein 3-like protein 3 isoform X1 [K09048]
  CREB3 (129079431): cyclic AMP-responsive element-binding protein 3 isoform X1 [K09048]
  CREB3L1 (129081516): cyclic AMP-responsive element-binding protein 3-like protein 1 [K09048]
  ATF6B (129067339): cyclic AMP-dependent transcription factor ATF-6 beta isoform X1 [K09049]
  CDK5R1 (129070131): cyclin-dependent kinase 5 activator 1 [K11716]
  DLG4 (129072307): disks large homolog 4 isoform X1 [K11828]
  RGS9 (129070119): regulator of G-protein signaling 9 isoform X1 [K13765]
  PPP1R1B (129087055): protein phosphatase 1 regulatory subunit 1B [K15494]
  GPSM1 (129079554): G-protein signaling modulator 1 [K15839]
  PDYN (129070508): proenkephalin-B [K15840]
